Organism: Bos taurus

Receptors in cell-cell communication lists:
- VSIR: listed by ConnectomeDB2025; inferred from the human pair; PMID 30220083

Ligand: IGSF11
Protein name: Immunoglobulin superfamily member 11